MapMan bin: Cytoskeleton organisation > microfilament network > actin polymerisation > SCAR/WAVE ARP2/3-activating complex > component ABIL
Species: Setaria italica
Database: MapMan bin assignment (PLAZA 5.0)
Identifier: 20.2.2.2.5
Parent bin: Cytoskeleton organisation > microfilament network > actin polymerisation > SCAR/WAVE ARP2/3-activating complex

Genes assigned to this bin (5):
Seita.5G196000, Seita.3G128700, Seita.5G326200, Seita.5G231600, Seita.5G004200
